Glycosylphosphatidylinositol-anchor biosynthesis in Ramphastos sulfuratus

Class: Glycolipid biosynthesis. Proteins placed by automatic annotation (unreviewed entries).

Member: phosphatidylinositol N-acetylglucosaminyltransferase (EC 2.4.1.198). Genes: Piga (RAMSUL_R05797, A0A852CM98)
  a 1,2-diacyl-sn-glycero-3-phospho-(1D-myo-inositol) + UDP-N-acetyl-alpha-D-glucosamine = a 6-(N-acetyl-alpha-D-glucosaminyl)-1-(1,2-diacyl-sn-glycero-3-phospho)-1D-myo-inositol + UDP + H(+) [RHEA:14789]
Other members. Genes: Pigp (RAMSUL_R12240, A0A852BST7), Pigf (RAMSUL_R13887, A0A852BT19), Pigv (RAMSUL_R11596, A0A852BU57), Pigm (RAMSUL_R06729, A0A852BXW9), Pigo (RAMSUL_R13374, A0A852BYP6), Pigk (RAMSUL_R09622, A0A852BZ77), Pigx (RAMSUL_R00019, A0A852C2X7), Pigu (RAMSUL_R10991, A0A852C6L6), Pigc (RAMSUL_R02625, A0A852CA50), Pigs (RAMSUL_R04501, A0A852CAG9), Pigl (RAMSUL_R08501, A0A852CDZ4), Pigh (RAMSUL_R09691, A0A852CLS1), Pigw (RAMSUL_R01983, A0A852CST0)
